Organism: Salmonella enterica subsp. enterica serovar Poona. Proteins placed by automatic annotation (unreviewed entries).

Sub-pathway: glycerone phosphate from L-rhamnose
Step 1 of 3: L-rhamnose isomerase (EC 5.3.1.14). Genes: rhaA (C9F07_08655, A0A4Z0NWG1)
  L-rhamnopyranose = L-rhamnulose [RHEA:23160]
Step 2 of 3: rhamnulokinase (EC 2.7.1.5). Genes: rhaB (C9F07_08660, A0A4Z0NVU6)
  L-rhamnulose + ATP = L-rhamnulose 1-phosphate + ADP + H(+) [RHEA:20117]
Step 3 of 3: rhamnulose-1-phosphate aldolase (EC 4.1.2.19). Genes: rhaD (C9F07_08650, A0A4Z0NY21)
  L-rhamnulose 1-phosphate = (S)-lactaldehyde + dihydroxyacetone phosphate [RHEA:19689]

Pathway: L-rhamnose degradation (carbohydrate degradation) in Salmonella enterica subsp. enterica serovar Poona.
